Fatty Acid Metabolism in Algoriphagus marinus am2
Subsystem of EMBL GEMs Algoriphagus marinus am2, a genome-scale metabolic model of Algoriphagus marinus am2. It holds 4 reactions and 1 gene.
The model file names no subsystems; reactions are grouped by the subsystem or pathway that their identifiers have in BiGG, VMH, KEGG or MetaCyc, so a group may be only a fragment of its pathway.

reaction | equation | compartment | EC | gene rule | PMID
DESAT16: Palmitoyl CoA desaturase  n C160CoA   n C161CoA | H+ + Nicotinamide adenine dinucleotide phosphate - reduced + O2 + Palmitoyl-CoA (n-C16:0CoA) → 2 H2O + Hexadecenoyl-CoA (n-C16:1CoA) + Nicotinamide adenine dinucleotide phosphate | cytosol | 1.14.19.1 | WP_075351083.1 | -
DESAT18: Stearoyl CoA desaturase  n C180CoA   n C181CoA | H+ + Nicotinamide adenine dinucleotide phosphate - reduced + O2 + Stearoyl-CoA (n-C18:0CoA) → 2 H2O + Nicotinamide adenine dinucleotide phosphate + Octadecenoyl-CoA (n-C18:1CoA) | cytosol | 1.14.19.1 | WP_075351083.1 | -
FAO11 | ATP + 8 Coenzyme A + 6 Flavin adenine dinucleotide oxidized + 7 H2O + Hexadecenoate (n-C16:1) + 7 Nicotinamide adenine dinucleotide → 8 Acetyl-CoA + AMP + 6 Flavin adenine dinucleotide reduced + 7 H+ + 7 Nicotinamide adenine dinucleotide - reduced + Diphosphate | cytosol | - | - | -
PLIPA1E160 | H2O + Phosphatidylethanolamine (dihexadecanoyl, n-C16:0) → 2-Acyl-sn-glycero-3-phosphoethanolamine (n-C16:0) + H+ + Hexadecanoate (n-C16:0) | cytosol | 3.1.1.32 | - | -